Organism: Lysobacter spongiicola DSM 21749. Proteins placed by automatic annotation (unreviewed entries).

Member: dTDP-4-dehydrorhamnose reductase (EC 1.1.1.133). Genes: SAMN02745674_02439 (A0A1T4RX67)
  dTDP-beta-L-rhamnose + NADP(+) = dTDP-4-dehydro-beta-L-rhamnose + NADPH + H(+) [RHEA:21796]

Pathway: LPS O-antigen biosynthesis (bacterial outer membrane biogenesis) in Lysobacter spongiicola DSM 21749.
